Fatty acid beta-oxidation in Gaeumannomyces tritici R3-111a-1

Class: Lipid metabolism. Proteins placed by automatic annotation (unreviewed entries).

Member: enoyl-CoA hydratase 2 (EC 4.2.1.119); (3R)-hydroxyacyl-CoA dehydrogenase (EC 1.1.1.n12). Genes: 20348285 (J3P2T5)
  a (3R)-3-hydroxyacyl-CoA = a (2E)-enoyl-CoA + H2O [RHEA:26526]
  a (3R)-3-hydroxyacyl-CoA + NAD(+) = a 3-oxoacyl-CoA + NADH + H(+) [RHEA:32711]
Other members. Genes: 20347514 (J3P0L1)
